AMP biosynthesis via salvage pathway in Cupriavidus cauae

Class: Purine metabolism. Proteins placed by automatic annotation (unreviewed entries).

Sub-pathway: AMP from ADP
Step 1 of 1: adenylate kinase (EC 2.7.4.3). Genes: adk (F1599_00580, A0A5M8BD41)
  AMP + ATP = 2 ADP [RHEA:12973]

Sub-pathway: AMP from adenine
Step 1 of 1: adenine phosphoribosyltransferase (EC 2.4.2.7). Genes: apt (F1599_23395, A0A5M8A698)
  AMP + diphosphate = 5-phospho-alpha-D-ribose 1-diphosphate + adenine [RHEA:16609]
